Organism: Streptomyces boncukensis. Proteins placed by automatic annotation (unreviewed entries).

Sub-pathway: L-leucine from 3-methyl-2-oxobutanoate
Step 1 of 4: 2-isopropylmalate synthase (EC 2.3.3.13). Genes: leuA (G5C65_04665, A0A6G4WQV9)
  3-methyl-2-oxobutanoate + acetyl-CoA + H2O = (2S)-2-isopropylmalate + CoA + H(+) [RHEA:21524]
Step 2 of 4: 3-isopropylmalate dehydratase (EC 4.2.1.33). Genes: leuD (G5C65_01660, A0A6G4WP99), leuC (G5C65_01655, A0A6G4WPS0)
  (2R,3S)-3-isopropylmalate = (2S)-2-isopropylmalate [RHEA:32287]
Step 3 of 4: 3-isopropylmalate dehydrogenase (EC 1.1.1.85). Genes: leuB (G5C65_08475, A0A6G4WUU0)
  (2R,3S)-3-isopropylmalate + NAD(+) = 4-methyl-2-oxopentanoate + CO2 + NADH [RHEA:32271]
Step 4 of 4: branched-chain-amino-acid transaminase (EC 2.6.1.42). Genes: G5C65_08480 (A0A6G4WTE9)
  L-isoleucine + 2-oxoglutarate = (S)-3-methyl-2-oxopentanoate + L-glutamate [RHEA:24801]
  L-valine + 2-oxoglutarate = 3-methyl-2-oxobutanoate + L-glutamate [RHEA:24813]
  L-leucine + 2-oxoglutarate = 4-methyl-2-oxopentanoate + L-glutamate [RHEA:18321]
Step 4 of 4: branched-chain-amino-acid transaminase (EC 2.6.1.42). Genes: G5C65_37555 (A0A6G4X969)
  L-valine + 2-oxoglutarate = 3-methyl-2-oxobutanoate + L-glutamate [RHEA:24813]
  L-isoleucine + 2-oxoglutarate = (S)-3-methyl-2-oxopentanoate + L-glutamate [RHEA:24801]
  L-leucine + 2-oxoglutarate = 4-methyl-2-oxopentanoate + L-glutamate [RHEA:18321]

Pathway: L-leucine biosynthesis (amino-acid biosynthesis) in Streptomyces boncukensis.
